Multi-process regulation > G-protein-dependent signalling > heterotrimeric G-protein complex > component gamma
Oryza alta, MapMan bin assignment (PLAZA 5.0)

Identifier: 27.9.2.4
Parent bin: Multi-process regulation > G-protein-dependent signalling > heterotrimeric G-protein complex

Genes assigned to this bin (6):
- GWHGAZTO024550
- GWHGAZTO025635
- GWHGAZTO048821
- GWHGAZTO068156
- GWHGAZTO074674
- GWHGAZTO095421
